Biosynthesis of unsaturated fatty acids - Wenzhouxiangella marina
KEGG pathway wma01040
Organism: Wenzhouxiangella marina (Prokaryotes > Bacteria > other Gammaproteobacteria > Wenzhouxiangella)
Projected from a reference pathway through KEGG orthologs, so not all of it need apply to this organism.
Only part of this genome's gene assignments is listed here.
Class: Metabolism > Lipid metabolism

## Reactions
  Palmitoyl-CoA => Hexadecanoic acid. Palmitoyl-CoA + H2O <=> CoA + Hexadecanoic acid (R01274, EC 3.1.2.2, 3.1.2.20, 3.1.2.-). Catalysed by acyl-CoA thioesterase I: WM2015_2052; acyl-CoA thioesterase II: WM2015_1925.
  Stearoyl-CoA => Oleoyl-CoA. Stearoyl-CoA + 2 Ferrocytochrome b5 + Oxygen + 2 H+ <=> Oleoyl-CoA + 2 Ferricytochrome b5 + 2 H2O (R02222, EC 1.14.19.1). Catalysed by stearoyl-CoA desaturase (Delta-9 desaturase): WM2015_1911, WM2015_2578.
  Palmitoyl-CoA => Palmitoleoyl-CoA. Palmitoyl-CoA + 2 Ferrocytochrome b5 + Oxygen + 2 H+ <=> Palmitoleoyl-CoA + 2 Ferricytochrome b5 + 2 H2O (R12173, EC 1.14.19.1). Catalysed by stearoyl-CoA desaturase (Delta-9 desaturase): WM2015_1911, WM2015_2578.
